Pyridoxal 5'-phosphate biosynthesis in Coprinopsis cinerea okayama7#130

Class: Cofactor biosynthesis. Proteins placed by automatic annotation (unreviewed entries).

Member: pyridoxal 5'-phosphate synthase (glutamine hydrolyzing) (EC 4.3.3.6). Genes: CC1G_05118 (A8NFX3)
  aldehydo-D-ribose 5-phosphate + D-glyceraldehyde 3-phosphate + L-glutamine = pyridoxal 5'-phosphate + L-glutamate + phosphate + 3 H2O + H(+) [RHEA:31507]
